GMP biosynthesis in Clostridium tarantellae

Class: Purine metabolism. Proteins placed by automatic annotation (unreviewed entries).

Sub-pathway: GMP from XMP (L-Gln route)
Step 1 of 1: GMP synthase (glutamine-hydrolyzing) (EC 6.3.5.2). Genes: guaA (GBZ86_08095, A0A6I1MJL3)
  XMP + L-glutamine + ATP + H2O = GMP + L-glutamate + AMP + diphosphate + 2 H(+) [RHEA:11680]
